Protoporphyrin-IX biosynthesis in Pseudaminobacter salicylatoxidans

Class: Porphyrin-containing compound metabolism. Proteins placed by automatic annotation (unreviewed entries).

Sub-pathway: 5-aminolevulinate from glycine
Step 1 of 1: 5-aminolevulinate synthase (EC 2.3.1.37). Genes: C7441_110135 (A0A316C0U9), C7441_10988 (A0A316C180)
  succinyl-CoA + glycine + H(+) = 5-aminolevulinate + CO2 + CoA [RHEA:12921]

Sub-pathway: coproporphyrinogen-III from 5-aminolevulinate
Step 1 of 4: porphobilinogen synthase (EC 4.2.1.24). Genes: C7441_11868 (A0A316BSY8)
  2 5-aminolevulinate = porphobilinogen + 2 H2O + H(+) [RHEA:24064]
Step 2 of 4: hydroxymethylbilane synthase (EC 2.5.1.61). Genes: hemC (C7441_11374, A0A316C0J9)
  4 porphobilinogen + H2O = hydroxymethylbilane + 4 NH4(+) [RHEA:13185]
Step 3 of 4: uroporphyrinogen-III synthase (EC 4.2.1.75). Genes: C7441_11373 (A0A316BZ52)
  hydroxymethylbilane = uroporphyrinogen III + H2O [RHEA:18965]
Step 4 of 4: uroporphyrinogen decarboxylase (EC 4.1.1.37). Genes: hemE (C7441_11391, A0A316BZ66)
  uroporphyrinogen III + 4 H(+) = coproporphyrinogen III + 4 CO2 [RHEA:19865]

Sub-pathway: protoporphyrinogen-IX from coproporphyrinogen-III (AdoMet route)
Step 1 of 1: coproporphyrinogen dehydrogenase (EC 1.3.98.3). Genes: C7441_10674 (A0A316C374)
  coproporphyrinogen III + 2 S-adenosyl-L-methionine = protoporphyrinogen IX + 2 5'-deoxyadenosine + 2 L-methionine + 2 CO2 [RHEA:15425]

Sub-pathway: protoporphyrinogen-IX from coproporphyrinogen-III (O2 route)
Step 1 of 1: coproporphyrinogen oxidase (EC 1.3.3.3). Genes: hemF (C7441_12017, A0A316BRW2)
  coproporphyrinogen III + O2 + 2 H(+) = protoporphyrinogen IX + 2 CO2 + 2 H2O [RHEA:18257]

Sub-pathway: protoporphyrin-IX from protoporphyrinogen-IX
Step 1 of 1. Genes: C7441_11390 (A0A316BZ74)
  protoporphyrinogen IX + 3 A = protoporphyrin IX + 3 AH2 [RHEA:62000]
